Organism: Mus musculus
Source: Rat Genome Database disease ontology annotations
Evidence codes: ISO sequence orthology

Genes annotated directly (1):
- Arl6 (ADP-ribosylation factor-like 6): ISO from OMIM; ISO from ClinVar PMID:15258860

Disease: retinitis pigmentosa 55
A retinitis pigmentosa that has material basis in mutation in the ARL6 gene on chromosome 3q11.2.
Identifier: DOID:0110370
Synonyms: RP55
Parent terms: is a retinitis pigmentosa
